Lipoprotein biosynthesis (diacylglyceryl transfer) in Pontivivens marinum

Class: Protein modification. Proteins placed by automatic annotation (unreviewed entries).

Member: phosphatidylglycerol--prolipoprotein diacylglyceryl transferase (EC 2.5.1.145). Genes: lgt (SAMN06273572_103212, A0A2C9CSI9)
  L-cysteinyl-[prolipoprotein] + a 1,2-diacyl-sn-glycero-3-phospho-(1'-sn-glycerol) = an S-1,2-diacyl-sn-glyceryl-L-cysteinyl-[prolipoprotein] + sn-glycerol 1-phosphate + H(+) [RHEA:56712]
